Tetrahydrofolate interconversion in Algoriella xinjiangensis

Class: One-carbon metabolism. Proteins placed by automatic annotation (unreviewed entries).

Member: glycine hydroxymethyltransferase (EC 2.1.2.1). Genes: glyA (SAMN05421738_103216, A0A1I4UFG2)
  (6R)-5,10-methylene-5,6,7,8-tetrahydrofolate + glycine + H2O = (6S)-5,6,7,8-tetrahydrofolate + L-serine [RHEA:15481]
Member: methylenetetrahydrofolate reductase (NADH) (EC 1.5.1.54); methylenetetrahydrofolate reductase [NAD(P)H] (EC 1.5.1.20). Genes: SAMN05421738_101153 (A0A1I4SD60)
  (6S)-5-methyl-5,6,7,8-tetrahydrofolate + NAD(+) = (6R)-5,10-methylene-5,6,7,8-tetrahydrofolate + NADH + H(+) [RHEA:19821]
Member: methenyltetrahydrofolate cyclohydrolase (EC 3.5.4.9); methylenetetrahydrofolate dehydrogenase (NADP(+)) (EC 1.5.1.5). Genes: folD (SAMN05421738_1138, A0A1I4ZBB6)
  (6R)-5,10-methenyltetrahydrofolate + H2O = (6R)-10-formyltetrahydrofolate + H(+) [RHEA:23700]
  (6R)-5,10-methylene-5,6,7,8-tetrahydrofolate + NADP(+) = (6R)-5,10-methenyltetrahydrofolate + NADPH [RHEA:22812]
